A KEGG organism pathway
Organism: Arthrobacter zhaoxinii (Prokaryotes > Bacteria > Actinomycetota > Arthrobacter)
Genes are placed on KEGG's reference pathway by orthology. The organism may not use every step.

Reaction sequence 1
1. D-Fructose 6-phosphate <=> D-Mannose 6-phosphate. D-Mannose 6-phosphate <=> D-Fructose 6-phosphate (R00772, EC 5.3.1.8). Catalysed by mannose-6-phosphate isomerase: manA (N2K95_04450), N2K95_07740.
2. D-Mannose 6-phosphate <=> D-Mannose 1-phosphate (R01818, EC 5.4.2.8). Catalysed by phosphomannomutase: N2K95_02045, N2K95_04885.
3. D-Mannose 1-phosphate => GDP-mannose. GTP + D-Mannose 1-phosphate <=> Diphosphate + GDP-mannose (R00885, EC 2.7.7.13). Catalysed by mannose-1-phosphate guanylyltransferase: N2K95_04215.

Reaction sequence 2
1. GDP-mannose => GDP-4-dehydro-6-deoxy-D-mannose. GDP-mannose <=> GDP-4-dehydro-6-deoxy-D-mannose + H2O (R00888, EC 4.2.1.47). Catalysed by GDPmannose 4,6-dehydratase: gmd (N2K95_04750).
2. GDP-4-dehydro-6-deoxy-D-mannose => GDP-L-fucose. GDP-L-fucose + NADP+ <=> GDP-4-dehydro-6-deoxy-D-mannose + NADPH + H+ (R05692, EC 1.1.1.271). Catalysed by GDP-L-fucose synthase: N2K95_04755.

Further reactions
- D-Fructose => D-Fructose 6-phosphate. ATP + D-Fructose <=> ADP + D-Fructose 6-phosphate (R00760, EC 2.7.1.4). Catalysed by fructokinase: N2K95_00295.
- D-Fructose 6-phosphate => D-Fructose 1,6-bisphosphate. ATP + D-Fructose 6-phosphate <=> ADP + D-Fructose 1,6-bisphosphate (R00756, EC 2.7.1.11). Catalysed by ATP-dependent phosphofructokinase / diphosphate-dependent phosphofructokinase: N2K95_12855.
- D-Fructose 1,6-bisphosphate => D-Fructose 6-phosphate. D-Fructose 1,6-bisphosphate + H2O <=> D-Fructose 6-phosphate + Orthophosphate (R00762, EC 3.1.3.11). Catalysed by fructose-1,6-bisphosphatase II: glpX (N2K95_04440).
- D-Fructose 6-phosphate <=> D-Fructose 1,6-bisphosphate. Diphosphate + D-Fructose 6-phosphate <=> Orthophosphate + D-Fructose 1,6-bisphosphate (R00764, EC 2.7.1.90). Catalysed by ATP-dependent phosphofructokinase / diphosphate-dependent phosphofructokinase: N2K95_12855.
- D-Fructose 1,6-bisphosphate <=> D-Glyceraldehyde 3-phosphate. D-Fructose 1,6-bisphosphate <=> Glycerone phosphate + D-Glyceraldehyde 3-phosphate (R01068, EC 4.1.2.13). Catalysed by fructose-bisphosphate aldolase, class II: N2K95_00850, fbaA (N2K95_00885).
- D-Glyceraldehyde 3-phosphate <=> Glycerone phosphate (R01015, EC 5.3.1.1). Catalysed by triosephosphate isomerase (TIM): tpiA (N2K95_08340).
- D-Fructose 1-phosphate <=> Glycerone phosphate + D-Glyceraldehyde (R02568, EC 4.1.2.13). Catalysed by fructose-bisphosphate aldolase, class II: N2K95_00850, fbaA.
- D-Fructose 1-phosphate => D-Fructose 1,6-bisphosphate. ATP + D-Fructose 1-phosphate <=> ADP + D-Fructose 1,6-bisphosphate (R13203, EC 2.7.1.56). Catalysed by 1-phosphofructokinase: N2K95_00650, N2K95_00845.
- D-Fructose => D-Fructose 1-phosphate. Protein N(pi)-phospho-L-histidine + D-Fructose <=> Protein histidine + D-Fructose 1-phosphate (R03232, EC 2.7.1.202). Catalysed by fructose PTS system EIIA component: N2K95_00835, N2K95_12355; fructose PTS system EIIBC or EIIC component: N2K95_00645, N2K95_00840.
- alpha-D-Glucose <=> D-Fructose (R00878, EC 5.3.1.5). Catalysed by xylose isomerase: xylA (N2K95_03670).
- D-Sorbitol => alpha-D-Glucose. D-Sorbitol + Oxygen <=> alpha-D-Glucose + Hydrogen peroxide (R11620, EC 1.1.3.41). Catalysed by alditol oxidase: N2K95_07835.
- D-Allose 6-phosphate <=> D-Allulose 6-phosphate (R09030, EC 5.3.1.6). Catalysed by ribose 5-phosphate isomerase B: N2K95_09970, N2K95_15895.
- L-Fucose => L-Fucono-1,5-lactone. L-Fucose + NAD+ <=> L-Fucono-1,5-lactone + NADH + H+ (R08926, EC 1.1.1.122). Catalysed by D-threo-aldose 1-dehydrogenase: N2K95_05895.
- Mannitol <=> D-Fructose. Mannitol + NAD+ <=> D-Fructose + NADH + H+ (R00868, EC 1.1.1.67). Catalysed by mannitol 2-dehydrogenase: N2K95_15655.

Name of this pathway: Fructose and mannose metabolism - Arthrobacter zhaoxinii
KEGG pathway azx00051
Class: Metabolism > Carbohydrate metabolism

Modules complete in this genome
- GDP-L-Fuc biosynthesis, GDP-Man => GDP-L-Fuc (M01016)
- GDP-Man biosynthesis, Fru-6P => GDP-Man (M01000)
